Tetrahydrofolylpolyglutamate biosynthesis in Mucor saturninus

Class: Cofactor biosynthesis. Proteins placed by automatic annotation (unreviewed entries).

Member: tetrahydrofolate synthase (EC 6.3.2.17). Genes: INT47_002981 (A0A8H7QSF0)
  (6S)-5,6,7,8-tetrahydrofolyl-(gamma-L-Glu)(n) + L-glutamate + ATP = (6S)-5,6,7,8-tetrahydrofolyl-(gamma-L-Glu)(n+1) + ADP + phosphate + H(+) [RHEA:10580]
Member: dihydrofolate synthase (EC 6.3.2.12). Genes: INT47_005693 (A0A8H7USZ2)
  7,8-dihydropteroate + L-glutamate + ATP = 7,8-dihydrofolate + ADP + phosphate + H(+) [RHEA:23584]
